Phenylalanine, tyrosine and tryptophan biosynthesis - Xanthomonas bundabergensis
KEGG pathway xbn00400
Organism: Xanthomonas bundabergensis (Prokaryotes > Bacteria > other Gammaproteobacteria > Xanthomonas)
Genes are placed on KEGG's reference pathway by orthology. The organism may not use every step.
Only part of this genome's gene assignments is listed here.
Class: Metabolism > Amino acid metabolism

Shikimate pathway, phosphoenolpyruvate + erythrose-4P => chorismate (module M00022, complete in this genome):
1. Phosphoenolpyruvate + D-Erythrose 4-phosphate => 2-Dehydro-3-deoxy-D-arabino-heptonate 7-phosphate. Phosphoenolpyruvate + D-Erythrose 4-phosphate + H2O <=> 2-Dehydro-3-deoxy-D-arabino-heptonate 7-phosphate + Orthophosphate (R01826, EC 2.5.1.54). Catalysed by 3-deoxy-7-phosphoheptulonate synthase: AB3X10_17545.
2. 2-Dehydro-3-deoxy-D-arabino-heptonate 7-phosphate => 3-Dehydroquinate. 2-Dehydro-3-deoxy-D-arabino-heptonate 7-phosphate <=> 3-Dehydroquinate + Orthophosphate (R03083, EC 4.2.3.4). Catalysed by 3-dehydroquinate synthase: aroB (AB3X10_06905).
3. 3-Dehydroquinate <=> 3-Dehydroshikimate. 3-Dehydroquinate <=> 3-Dehydroshikimate + H2O (R03084, EC 4.2.1.10). Catalysed by 3-dehydroquinate dehydratase II: aroQ (AB3X10_20500).
4. 3-Dehydroshikimate <=> Shikimate. Shikimate + NADP+ <=> 3-Dehydroshikimate + NADPH + H+ (R02413, EC 1.1.1.25). Catalysed by shikimate dehydrogenase: aroE (AB3X10_01860).
5. Shikimate => Shikimate 3-phosphate. Reaction R02412.
6. Shikimate 3-phosphate <=> 5-O-(1-Carboxyvinyl)-3-phosphoshikimate. Phosphoenolpyruvate + Shikimate 3-phosphate <=> Orthophosphate + 5-O-(1-Carboxyvinyl)-3-phosphoshikimate (R03460, EC 2.5.1.19). Catalysed by 3-phosphoshikimate 1-carboxyvinyltransferase: aroA (AB3X10_10500).
7. 5-O-(1-Carboxyvinyl)-3-phosphoshikimate => Chorismate. 5-O-(1-Carboxyvinyl)-3-phosphoshikimate <=> Chorismate + Orthophosphate (R01714, EC 4.2.3.5). Catalysed by chorismate synthase: aroC (AB3X10_14860).

Tryptophan biosynthesis, chorismate => tryptophan (module M00023, complete in this genome):
1. Chorismate => Anthranilate. Chorismate + Ammonia <=> Anthranilate + Pyruvate + H2O (R00985, EC 4.1.3.27). Catalysed by anthranilate synthase component I: trpE (AB3X10_20820); anthranilate synthase component II: AB3X10_20805. Alternatively: Chorismate + L-Glutamine <=> Anthranilate + Pyruvate + L-Glutamate (R00986, EC 4.1.3.27). Catalysed by anthranilate synthase component I: trpE; anthranilate synthase component II: AB3X10_20805.
2. Anthranilate <=> N-(5-Phospho-D-ribosyl)anthranilate. Reaction R01073.
3. N-(5-Phospho-D-ribosyl)anthranilate <=> 1-(2-Carboxyphenylamino)-1-deoxy-D-ribulose 5-phosphate. Reaction R03509.
4. 1-(2-Carboxyphenylamino)-1-deoxy-D-ribulose 5-phosphate <=> Indoleglycerol phosphate. 1-(2-Carboxyphenylamino)-1-deoxy-D-ribulose 5-phosphate <=> Indoleglycerol phosphate + CO2 + H2O (R03508, EC 4.1.1.48). Catalysed by indole-3-glycerol phosphate synthase: trpC (AB3X10_20790).
5. Indoleglycerol phosphate <=> L-Tryptophan. L-Serine + Indoleglycerol phosphate <=> L-Tryptophan + D-Glyceraldehyde 3-phosphate + H2O (R02722, EC 4.2.1.20). Catalysed by tryptophan synthase alpha chain: trpA (AB3X10_14810).

Phenylalanine biosynthesis, chorismate => phenylpyruvate => phenylalanine (module M00024, complete in this genome):
1. Chorismate <=> Prephenate (R01715, EC 5.4.99.5). Catalysed by chorismate mutase / prephenate dehydratase: pheA (AB3X10_10495).
2. Prephenate => Phenylpyruvate. Prephenate <=> Phenylpyruvate + H2O + CO2 (R01373, EC 4.2.1.51). Catalysed by chorismate mutase / prephenate dehydratase: pheA.
3. Phenylpyruvate <=> L-Phenylalanine. L-Phenylalanine + 2-Oxoglutarate <=> Phenylpyruvate + L-Glutamate (R00694, EC 2.6.1.9). Catalysed by histidinol-phosphate aminotransferase: AB3X10_04850.

Further reactions:
* 3-(4-Hydroxyphenyl)pyruvate <=> L-Tyrosine. L-Tyrosine + 2-Oxoglutarate <=> 3-(4-Hydroxyphenyl)pyruvate + L-Glutamate (R00734, EC 2.6.1.9). Catalysed by histidinol-phosphate aminotransferase: AB3X10_04850.
* L-Arogenate => L-Phenylalanine. L-Arogenate <=> L-Phenylalanine + H2O + CO2 (R00691, EC 4.2.1.51). Catalysed by chorismate mutase / prephenate dehydratase: pheA.
* Chorismate => 3-Hydroxybenzoate. Chorismate <=> 3-Hydroxybenzoate + Pyruvate (R10597, EC 4.1.3.45). Catalysed by chorismate lyase / 3-hydroxybenzoate synthase: AB3X10_22135.
* Indoleglycerol phosphate <=> Indole. Indoleglycerol phosphate <=> Indole + D-Glyceraldehyde 3-phosphate (R02340, EC 4.2.1.20). Catalysed by tryptophan synthase alpha chain: trpA.
* Indole => L-Tryptophan. L-Serine + Indole <=> L-Tryptophan + H2O (R00674, EC 4.2.1.20). Catalysed by tryptophan synthase alpha chain: trpA.
* L-Phenylalanine => L-Tyrosine. Tetrahydrobiopterin + L-Phenylalanine + Oxygen <=> Dihydrobiopterin + L-Tyrosine + H2O (R01795, EC 1.14.16.1). Catalysed by phenylalanine-4-hydroxylase: phhA (AB3X10_00485).

Modules complete in this genome:
* Shikimate pathway, phosphoenolpyruvate + erythrose-4P => chorismate (M00022)
* Tryptophan biosynthesis, chorismate => tryptophan (M00023)
* Phenylalanine biosynthesis, chorismate => phenylpyruvate => phenylalanine (M00024)
* Tyrosine biosynthesis, chorismate => HPP => tyrosine (M00025)
